L-arginine biosynthesis in Niallia circulans

Class: Amino-acid biosynthesis. Proteins placed by automatic annotation (unreviewed entries).

Sub-pathway: N(2)-acetyl-L-ornithine from L-glutamate
Step 1 of 4: amino-acid N-acetyltransferase (EC 2.3.1.1); glutamate N-acetyltransferase (EC 2.3.1.35). Genes: argJ (ABW02_12575, A0A0J1IJQ4)
  L-glutamate + acetyl-CoA = N-acetyl-L-glutamate + CoA + H(+) [RHEA:24292]
  N(2)-acetyl-L-ornithine + L-glutamate = N-acetyl-L-glutamate + L-ornithine [RHEA:15349]
Step 2 of 4: acetylglutamate kinase (EC 2.7.2.8). Genes: argB (ABW02_12570, A0A0J1IJP8)
  N-acetyl-L-glutamate + ATP = N-acetyl-L-glutamyl 5-phosphate + ADP [RHEA:14629]
Step 3 of 4: N-acetyl-gamma-glutamyl-phosphate reductase (EC 1.2.1.38). Genes: argC (ABW02_12580, A0A0J1LBA5)
  N-acetyl-L-glutamate 5-semialdehyde + phosphate + NADP(+) = N-acetyl-L-glutamyl 5-phosphate + NADPH + H(+) [RHEA:21588]
Step 4 of 4: acetylornithine transaminase (EC 2.6.1.11). Genes: argD (ABW02_12565, A0A0J1IJW0)
  N(2)-acetyl-L-ornithine + 2-oxoglutarate = N-acetyl-L-glutamate 5-semialdehyde + L-glutamate [RHEA:18049]

Sub-pathway: carbamoyl phosphate from bicarbonate
Step 1 of 1: carbamoyl-phosphate synthase (glutamine-hydrolyzing) (EC 6.3.5.5). Genes: carA (ABW02_12560, A0A0J1IJP6), carA (ABW02_00325, A0A0J1IQI5)
  hydrogencarbonate + L-glutamine + 2 ATP + H2O = carbamoyl phosphate + L-glutamate + 2 ADP + phosphate + 2 H(+) [RHEA:18633]
  L-glutamine + H2O = L-glutamate + NH4(+) [RHEA:15889]
Step 1 of 1: carbamoyl-phosphate synthase (glutamine-hydrolyzing) (EC 6.3.5.5); carbamoyl-phosphate synthase (ammonia) (EC 6.3.4.16). Genes: carB (ABW02_00330, A0A0J1IQJ1), carB (ABW02_12555, A0A0J1LBA2)
  hydrogencarbonate + L-glutamine + 2 ATP + H2O = carbamoyl phosphate + L-glutamate + 2 ADP + phosphate + 2 H(+) [RHEA:18633]
  hydrogencarbonate + NH4(+) + 2 ATP = carbamoyl phosphate + 2 ADP + phosphate + 2 H(+) [RHEA:18029]

Sub-pathway: L-arginine from L-ornithine and carbamoyl phosphate
Step 2 of 3: argininosuccinate synthase (EC 6.3.4.5). Genes: argG (ABW02_09965, A0A0J1IKE6)
  L-citrulline + L-aspartate + ATP = 2-(N(omega)-L-arginino)succinate + AMP + diphosphate + H(+) [RHEA:10932]
Step 3 of 3: argininosuccinate lyase (EC 4.3.2.1). Genes: argH (ABW02_09970, A0A0J1IKH5)
  2-(N(omega)-L-arginino)succinate = fumarate + L-arginine [RHEA:24020]

Not placed at a step:
Other members. Genes: ABW02_10900 (A0A0J1IKV4), argR (ABW02_06410, A0A0J1IMF8)
